L-phenylalanine biosynthesis in Plantibacter flavus

Class: Amino-acid biosynthesis. Proteins placed by automatic annotation (unreviewed entries).

Sub-pathway: phenylpyruvate from prephenate
Step 1 of 1: prephenate dehydratase (EC 4.2.1.51). Genes: EDD42_3261 (A0A3N2C6L9)
  prephenate + H(+) = 3-phenylpyruvate + CO2 + H2O [RHEA:21648]
